Clusters of the STRING functional association network
Organism: Microdochium bolleyi

Nucleolar ribonuclease P complex: A0A136IL53 (Rpp14 family protein); A0A136IW80 (Ribonuclease P protein subunit); A0A136IYN0 (Uncharacterized protein); A0A136J1V9 (RNase P subunit p30-domain-containing protein); A0A136J3I7 (Ribonuclease P 40kDa subunit); A0A136J973 (Rpp20 subunit of nuclear RNase MRP and P-domain-containing protein); A0A136J9F3 (Ribonucleases P/MRP protein subunit POP1-domain-containing protein); A0A136JA86 (RNAse P Rpr2/Rpp21/SNM1 subunit domain-domain-containing protein); A0A136JGV4 (Uncharacterized protein); A0A136JK28 (KRI1-like family C-terminal-domain-containing protein); A0A136JK81 (Uncharacterized protein); A0A136JKA2 (Uncharacterized protein)
Nucleolar ribonuclease P complex: A0A136IL53 (Rpp14 family protein); A0A136IW80 (Ribonuclease P protein subunit); A0A136J1V9 (RNase P subunit p30-domain-containing protein); A0A136J973 (Rpp20 subunit of nuclear RNase MRP and P-domain-containing protein); A0A136J9F3 (Ribonucleases P/MRP protein subunit POP1-domain-containing protein); A0A136JA86 (RNAse P Rpr2/Rpp21/SNM1 subunit domain-domain-containing protein)
Mixed, incl. Purine nucleobase transport, and Possible membrane-associated motif in LPS-induced tumor necrosis factor alpha factor (LITAF), also known as PIG7, and other animal proteins.: A0A136IJR7 (Zn(2)-C6 fungal-type domain-containing protein); A0A136ISN4 (Uncharacterized protein); A0A136IX16 (Permease for cytosine/purines, uracil, thiamine, allantoin-domain-cont); A0A136IXP6 (Uncharacterized protein); A0A136J8Y9 (LITAF domain-containing protein); A0A136JC55 (Myb-like domain-containing protein)
Beta-1,3-glucanase, and Polymerase/histidinol phosphatase-like: A0A136IMC7 (Clr5 domain-containing protein); A0A136IQ88 (Uncharacterized protein); A0A136IYU3 (Uncharacterized protein); A0A136JBL8 (Glyco_hydro_64 domain-containing protein); A0A136JD35 (Glyco_hydro_64 domain-containing protein)
Arylamine N-acetyltransferase activity, and Zn(2)-C6 fungal-type DNA-binding domain superfamily: A0A136IJX7 (Uncharacterized protein); A0A136ISA6 (Uncharacterized protein); A0A136ITD1 (Zn(2)-C6 fungal-type domain-containing protein); A0A136IYQ7 (Zn(2)-C6 fungal-type domain-containing protein); A0A136J600 (Zn(2)-C6 fungal-type domain-containing protein)
CFEM domain, and Zinc finger C2H2-type: A0A136IJ22 (C2H2-type domain-containing protein); A0A136IRM7 (CFEM domain-containing protein); A0A136IT52 (CFEM domain-containing protein); A0A136IZB6 (Uncharacterized protein); A0A136J7L2 (Uncharacterized protein)
Acyclic terpene utilisation, and Pyridoxamine 5-phosphate oxidase, putative: A0A136ILC0 (Uncharacterized protein); A0A136IVB7 (Uncharacterized protein); A0A136J011 (Uncharacterized protein); A0A136J0K9 (Pyridoxamine phosphate oxidase family protein); A0A136JGX9 (Putative_PNPOx domain-containing protein)
Tannase/feruloyl esterase: A0A136IK83 (Carboxylic ester hydrolase); A0A136IM96 (Carboxylic ester hydrolase); A0A136IMM8 (Carboxylic ester hydrolase); A0A136IQ62 (Carboxylic ester hydrolase); A0A136IZE2 (Carboxylic ester hydrolase); A0A136IZP2 (Carboxylic ester hydrolase); A0A136J8J0 (Carboxylic ester hydrolase)
Mixed, incl. Xylanase activity, and Glycosyl hydrolase, five-bladed beta-propellor domain superfamily: A0A136IK84 (Zn(2)-C6 fungal-type domain-containing protein); A0A136ILJ5 (Pyruvate formate lyase activating enzyme); A0A136IM75 (Carbohydrate esterase family 1 protein); A0A136IMM2 (Uncharacterized protein); A0A136IP90 (Uncharacterized protein); A0A136IQE8 (Endo-1,4-beta-xylanase); A0A136IR20 (Glycosyl hydrolase family 62-domain-containing protein); A0A136IRJ2 (Glycoside hydrolase superfamily); A0A136ISD3 (Glycoside hydrolase family 43 protein); A0A136IV25 (Beta-xylanase); A0A136IXH3 (Endo-1,4-beta-xylanase); A0A136IYH1 (Beta-xylanase); A0A136IZI6 (Fungal_trans domain-containing protein); A0A136IZJ3 (Beta-xylanase); A0A136IZY1 (General substrate transporter); A0A136J742 (Initiator tRNA phosphoribosyl transferase-domain-containing protein); A0A136J791 (Fungal-specific transcription factor domain-domain-containing protein); A0A136J7C8 (GFO_IDH_MocA domain-containing protein); A0A136J957 (CBM1 domain-containing protein); A0A136J9Y4 (Endo-1,4-beta-xylanase); A0A136JD31 (Putative xylosidase/arabinosidase); A0A136JDY8 (Fungal-specific transcription factor domain-domain-containing protein); A0A136JEK3 (Uncharacterized protein); A0A136JGK6 (Uncharacterized protein); A0A136JGR1 (Major facilitator superfamily domain-containing protein); A0A136JHY6 (L-galactonate dehydratase); A0A136JI20 (Or S-antigen, C-terminal domain-domain-containing protein)
Mixed, incl. endo-1,4-beta-xylanase activity, and Radical SAM superfamily: A0A136ILJ5 (Pyruvate formate lyase activating enzyme); A0A136IM75 (Carbohydrate esterase family 1 protein); A0A136IQE8 (Endo-1,4-beta-xylanase); A0A136IR20 (Glycosyl hydrolase family 62-domain-containing protein); A0A136IV25 (Beta-xylanase); A0A136IXH3 (Endo-1,4-beta-xylanase); A0A136IYH1 (Beta-xylanase); A0A136IZJ3 (Beta-xylanase); A0A136J791 (Fungal-specific transcription factor domain-domain-containing protein); A0A136J9Y4 (Endo-1,4-beta-xylanase); A0A136JDY8 (Fungal-specific transcription factor domain-domain-containing protein); A0A136JEK3 (Uncharacterized protein); A0A136JI20 (Or S-antigen, C-terminal domain-domain-containing protein)
Mixed, incl. CinA, C-terminal, and Fatty acid desaturase: A0A136IN23 (Fatty acid desaturas-like protein); A0A136IU68 (CinA domain-containing protein); A0A136J259 (Fungal-specific transcription factor domain-domain-containing protein); A0A136J2M7 (Uncharacterized protein); A0A136J2W2 (Uncharacterized protein)
endo-1,4-beta-xylanase activity: A0A136IQE8 (Endo-1,4-beta-xylanase); A0A136IR20 (Glycosyl hydrolase family 62-domain-containing protein); A0A136IV25 (Beta-xylanase); A0A136IXH3 (Endo-1,4-beta-xylanase); A0A136IYH1 (Beta-xylanase)
Mixed, incl. Radical SAM superfamily, and Arrestin-like, N-terminal: A0A136ILJ5 (Pyruvate formate lyase activating enzyme); A0A136J791 (Fungal-specific transcription factor domain-domain-containing protein); A0A136J9Y4 (Endo-1,4-beta-xylanase); A0A136JDY8 (Fungal-specific transcription factor domain-domain-containing protein); A0A136JEK3 (Uncharacterized protein); A0A136JI20 (Or S-antigen, C-terminal domain-domain-containing protein)
Mixed, incl. Xylan 1,4-beta-xylosidase activity, and L-rhamnonate dehydratase-like: A0A136IK84 (Zn(2)-C6 fungal-type domain-containing protein); A0A136IMM2 (Uncharacterized protein); A0A136IP90 (Uncharacterized protein); A0A136IRJ2 (Glycoside hydrolase superfamily); A0A136ISD3 (Glycoside hydrolase family 43 protein); A0A136J742 (Initiator tRNA phosphoribosyl transferase-domain-containing protein); A0A136J7C8 (GFO_IDH_MocA domain-containing protein); A0A136JD31 (Putative xylosidase/arabinosidase); A0A136JGK6 (Uncharacterized protein); A0A136JGR1 (Major facilitator superfamily domain-containing protein); A0A136JHY6 (L-galactonate dehydratase)
Mixed, incl. L-rhamnonate dehydratase-like, and Xylan 1,4-beta-xylosidase activity: A0A136IRJ2 (Glycoside hydrolase superfamily); A0A136ISD3 (Glycoside hydrolase family 43 protein); A0A136J742 (Initiator tRNA phosphoribosyl transferase-domain-containing protein); A0A136J7C8 (GFO_IDH_MocA domain-containing protein); A0A136JD31 (Putative xylosidase/arabinosidase); A0A136JHY6 (L-galactonate dehydratase)
Mixed, incl. Xylan 1,4-beta-xylosidase activity, and Host cell: A0A136IK84 (Zn(2)-C6 fungal-type domain-containing protein); A0A136IMM2 (Uncharacterized protein); A0A136IP90 (Uncharacterized protein); A0A136JGK6 (Uncharacterized protein); A0A136JGR1 (Major facilitator superfamily domain-containing protein)
Mixed, incl. Response to hypoxia, and Myristoyltransferase activity: A0A136ITB3 (Mannosyltransferase); A0A136IXW2 (Glycylpeptide N-tetradecanoyltransferase); A0A136J061 (Putative ethanolamine utilization protein); A0A136J079 (MYND-type domain-containing protein); A0A136J4E0 (Uncharacterized protein); A0A136JCB1 (UbiA prenyltransferase family-domain-containing protein)
Mixed, incl. Transcription export complex 2, and SAC3/GANP family: A0A136INK4 (PCI domain-containing protein); A0A136IYE3 (Uncharacterized protein); A0A136J3S1 (DSS1/SEM1 family-domain-containing protein); A0A136J5E7 (Uncharacterized protein); A0A136J7X0 (SAC3/GANP/Nin1/mts3/eIF-3 p25 family-domain-containing protein); A0A136JAX5 (Uncharacterized protein); A0A136JDQ5 (GANP/Nin1/mts3/eIF-3 p25 family protein)
Mixed, incl. PAS domain superfamily, and Homeobox: A0A136IIV1 (GATA-type domain-containing protein); A0A136IJ04 (PAS domain-containing protein); A0A136IKI1 (Putative cyanobacterial phytochrome B); A0A136ILH5 (Histone-fold-containing protein); A0A136IM52 (Uncharacterized protein); A0A136IMN2 (Uncharacterized protein); A0A136IMP5 (Uncharacterized protein); A0A136IQ76 (Uncharacterized protein); A0A136IQ91 (LIM-domain binding protein-domain-containing protein); A0A136IS39 (Uncharacterized protein); A0A136IS75 (Uncharacterized protein); A0A136IS96 (Uncharacterized protein); A0A136IT35 (GATA-type domain-containing protein); A0A136IT44 (Uncharacterized protein); A0A136IT57 (PAS domain-containing protein); A0A136IU24 (Uncharacterized protein); A0A136IVR4 (Uncharacterized protein); A0A136IWB4 (Uncharacterized protein); A0A136IWK9 (Family 92 glycoside hydrolase); A0A136IXK6 (Uncharacterized protein); A0A136IY19 (Uncharacterized protein); A0A136IZI7 (C2H2-type domain-containing protein); A0A136J0A7 (PAS domain-domain-containing protein); A0A136J0G1 (Uncharacterized protein); A0A136J181 (GATA-type domain-containing protein); A0A136J3W5 (Homeobox domain-containing protein); A0A136J4W8 (Uncharacterized protein); A0A136J5C5 (Glycoside hydrolase family 92 protein); A0A136J6F9 (Homeobox domain-containing protein); A0A136J6L8 (PAC domain-containing protein); A0A136J6M1 (Homeodomain-like protein); A0A136J6P7 (Nitrogen metabolic regulation protein); A0A136J7F3 (Uncharacterized protein); A0A136J833 (Myosin-like coiled-coil protein-domain-containing protein); A0A136J866 (Uncharacterized protein); A0A136J8V4 (Transcription factor Opi1-domain-containing protein); A0A136J9V3 (Uncharacterized protein); A0A136JB40 (CCAAT-binding factor complex subunit HapE); A0A136JB67 (GATA-type domain-containing protein); A0A136JBC3 (ABM domain-containing protein); A0A136JFE8 (CCAAT-binding complex subunit HAP2); A0A136JFI6 (Histone-fold-containing protein); A0A136JK15 (Homeobox domain-containing protein); A0A136JKA9 (Uncharacterized protein); A0A136JKR8 (Uncharacterized protein)
Mixed, incl. Zinc finger, GATA-type, and PAS domain superfamily: A0A136IIV1 (GATA-type domain-containing protein); A0A136IJ04 (PAS domain-containing protein); A0A136IKI1 (Putative cyanobacterial phytochrome B); A0A136ILH5 (Histone-fold-containing protein); A0A136IMP5 (Uncharacterized protein); A0A136IQ91 (LIM-domain binding protein-domain-containing protein); A0A136IS96 (Uncharacterized protein); A0A136IT35 (GATA-type domain-containing protein); A0A136IT44 (Uncharacterized protein); A0A136IT57 (PAS domain-containing protein); A0A136IU24 (Uncharacterized protein); A0A136IWB4 (Uncharacterized protein); A0A136IXK6 (Uncharacterized protein); A0A136J0A7 (PAS domain-domain-containing protein); A0A136J0G1 (Uncharacterized protein); A0A136J181 (GATA-type domain-containing protein); A0A136J3W5 (Homeobox domain-containing protein); A0A136J4W8 (Uncharacterized protein); A0A136J6F9 (Homeobox domain-containing protein); A0A136J6L8 (PAC domain-containing protein); A0A136J6M1 (Homeodomain-like protein); A0A136J6P7 (Nitrogen metabolic regulation protein); A0A136J866 (Uncharacterized protein); A0A136J8V4 (Transcription factor Opi1-domain-containing protein); A0A136J9V3 (Uncharacterized protein); A0A136JB40 (CCAAT-binding factor complex subunit HapE); A0A136JB67 (GATA-type domain-containing protein); A0A136JFE8 (CCAAT-binding complex subunit HAP2); A0A136JFI6 (Histone-fold-containing protein)
Mixed, incl. Zinc finger, GATA-type, and Fertilization: A0A136IIV1 (GATA-type domain-containing protein); A0A136ILH5 (Histone-fold-containing protein); A0A136IQ91 (LIM-domain binding protein-domain-containing protein); A0A136IS96 (Uncharacterized protein); A0A136IT35 (GATA-type domain-containing protein); A0A136IU24 (Uncharacterized protein); A0A136J0G1 (Uncharacterized protein); A0A136J181 (GATA-type domain-containing protein); A0A136J3W5 (Homeobox domain-containing protein); A0A136J4W8 (Uncharacterized protein); A0A136J6F9 (Homeobox domain-containing protein); A0A136J6M1 (Homeodomain-like protein); A0A136J6P7 (Nitrogen metabolic regulation protein); A0A136J866 (Uncharacterized protein); A0A136J8V4 (Transcription factor Opi1-domain-containing protein); A0A136J9V3 (Uncharacterized protein); A0A136JB40 (CCAAT-binding factor complex subunit HapE); A0A136JB67 (GATA-type domain-containing protein); A0A136JFE8 (CCAAT-binding complex subunit HAP2); A0A136JFI6 (Histone-fold-containing protein)
CCAAT-binding factor complex, and DNA replication preinitiation complex assembly: A0A136ILH5 (Histone-fold-containing protein); A0A136J181 (GATA-type domain-containing protein); A0A136J9V3 (Uncharacterized protein); A0A136JB40 (CCAAT-binding factor complex subunit HapE); A0A136JFE8 (CCAAT-binding complex subunit HAP2); A0A136JFI6 (Histone-fold-containing protein)
Mixed, incl. Fertilization, and Neuron development: A0A136IQ91 (LIM-domain binding protein-domain-containing protein); A0A136IS96 (Uncharacterized protein); A0A136IT35 (GATA-type domain-containing protein); A0A136IU24 (Uncharacterized protein); A0A136J0G1 (Uncharacterized protein); A0A136J6F9 (Homeobox domain-containing protein)
PAS fold, and Photoreceptor activity: A0A136IKI1 (Putative cyanobacterial phytochrome B); A0A136IMP5 (Uncharacterized protein); A0A136IT57 (PAS domain-containing protein); A0A136IXK6 (Uncharacterized protein); A0A136J0A7 (PAS domain-domain-containing protein)
Homeobox KN domain, and Senescence-Associated Secretory Phenotype (SASP): A0A136IM52 (Uncharacterized protein); A0A136IMN2 (Uncharacterized protein); A0A136IQ76 (Uncharacterized protein); A0A136IS39 (Uncharacterized protein); A0A136IS75 (Uncharacterized protein); A0A136IVR4 (Uncharacterized protein); A0A136IZI7 (C2H2-type domain-containing protein); A0A136J7F3 (Uncharacterized protein); A0A136J833 (Myosin-like coiled-coil protein-domain-containing protein); A0A136JBC3 (ABM domain-containing protein); A0A136JK15 (Homeobox domain-containing protein); A0A136JKA9 (Uncharacterized protein); A0A136JKR8 (Uncharacterized protein)
Homeobox KN domain, and Protein of unknown function DUF3405: A0A136IM52 (Uncharacterized protein); A0A136IMN2 (Uncharacterized protein); A0A136IS39 (Uncharacterized protein); A0A136IS75 (Uncharacterized protein); A0A136IVR4 (Uncharacterized protein); A0A136IZI7 (C2H2-type domain-containing protein); A0A136J833 (Myosin-like coiled-coil protein-domain-containing protein); A0A136JK15 (Homeobox domain-containing protein)
Activator, and Inositol phosphate biosynthetic process: A0A136IJ21 (Acyl transferase/acyl hydrolase/lysophospholipase); A0A136IK26 (Uncharacterized protein); A0A136IMM0 (Kinase); MED8 (Mediator of RNA polymerase II transcription subunit 8); A0A136IN17 (Choline-sulfatase); A0A136INY8 (Uncharacterized protein); A0A136INY9 (Kinase); A0A136IRU6 (Uncharacterized protein); MED4 (Mediator of RNA polymerase II transcription subunit 4); MED9 (Mediator of RNA polymerase II transcription subunit 9); A0A136J1Q2 (Mediator of RNA polymerase II transcription subunit 1); MED16 (Mediator of RNA polymerase II transcription subunit 16); A0A136J5L4 (Inositol hexakisphosphate and diphosphoinositol-pentakisphosphate kina); MED11 (Mediator of RNA polymerase II transcription subunit 11); MED5 (Mediator of RNA polymerase II transcription subunit 5); A0A136J967 (Alkaline-phosphatase-like protein); A0A136JA24 (Transcription mediator subunit Med12); A0A136JFL1 (PNPLA domain-containing protein); MED18 (Mediator of RNA polymerase II transcription subunit 18); A0A136JHT9 (Mediator of RNA polymerase II transcription subunit 13); A0A136JKA8 (Inositol-pentakisphosphate 2-kinase)
Activator, and Arylsulfatase activity: MED8 (Mediator of RNA polymerase II transcription subunit 8); A0A136IN17 (Choline-sulfatase); MED4 (Mediator of RNA polymerase II transcription subunit 4); MED9 (Mediator of RNA polymerase II transcription subunit 9); A0A136J1Q2 (Mediator of RNA polymerase II transcription subunit 1); MED16 (Mediator of RNA polymerase II transcription subunit 16); MED11 (Mediator of RNA polymerase II transcription subunit 11); MED5 (Mediator of RNA polymerase II transcription subunit 5); A0A136J967 (Alkaline-phosphatase-like protein); A0A136JA24 (Transcription mediator subunit Med12); MED18 (Mediator of RNA polymerase II transcription subunit 18); A0A136JHT9 (Mediator of RNA polymerase II transcription subunit 13)
Mediator complex: MED16 (Mediator of RNA polymerase II transcription subunit 16); MED5 (Mediator of RNA polymerase II transcription subunit 5); A0A136J967 (Alkaline-phosphatase-like protein); A0A136JA24 (Transcription mediator subunit Med12); MED18 (Mediator of RNA polymerase II transcription subunit 18); A0A136JHT9 (Mediator of RNA polymerase II transcription subunit 13)
Inositol phosphate biosynthetic process: A0A136IMM0 (Kinase); A0A136INY8 (Uncharacterized protein); A0A136INY9 (Kinase); A0A136J5L4 (Inositol hexakisphosphate and diphosphoinositol-pentakisphosphate kina); A0A136JKA8 (Inositol-pentakisphosphate 2-kinase)
Cytosolic ribosome: A0A136IM33 (40S ribosomal protein S17); A0A136IMT5 (60S ribosomal protein L20); A0A136IS35 (40S ribosomal protein S24); A0A136IVJ8 (Ribosomal protein S19e); A0A136IXY2 (60S ribosomal protein L8-B); A0A136IYC4 (40S ribosomal protein S20); A0A136IYI5 (40S ribosomal protein S26); A0A136J0T9 (60S ribosomal protein-like protein L30); A0A136J0U7 (60S ribosomal protein l10); A0A136J1W2 (Putative 5S rRNA binding ribosomal protein); A0A136J1Y5 (Ribosomal L22e family protein); A0A136J2F1 (Ribosomal protein L5 domain-containing protein); A0A136J2G2 (60S ribosomal protein L31); A0A136J301 (60S ribosomal protein L33-A); A0A136J5K0 (Ribosomal protein L6, alpha-beta domain-containing protein); A0A136J620 (Ribosomal protein L13); A0A136J6L4 (Ribosomal protein L22); RPS1 (40S ribosomal protein S1); A0A136J707 (40S ribosomal protein S29); A0A136J7H5 (Ribosomal protein L4 domain-containing protein); A0A136J805 (Ribosomal protein L38e); A0A136J9B6 (40S ribosomal protein S4); A0A136J9C1 (Ribosomal protein L24e); A0A136JA52 (Ribosomal protein L14); A0A136JAC7 (60S ribosomal protein L21); A0A136JAJ2 (40S ribosomal protein S9); A0A136JAN7 (40S ribosomal protein S27); A0A136JAS0 (40S ribosomal protein S7); A0A136JAX9 (Ribosomal protein L23/L15e core domain-containing protein); A0A136JBF1 (Ribosomal protein S9/S16); A0A136JBF8 (40S ribosomal protein S30); A0A136JBH4 (Ribosomal protein S8); A0A136JBI4 (40S ribosomal protein S3-like protein); A0A136JBQ7 (60S ribosomal protein L29); A0A136JBS4 (60S ribosomal protein L32); A0A136JC05 (Ribosomal protein L37ae); A0A136JC10 (Ribosomal protein L34e-domain-containing protein); A0A136JC20 (Ribosomal protein L30, ferredoxin-like fold domain-containing protein); A0A136JCA1 (Putative 60S ribosomal protein L39); A0A136JE14 (60S ribosomal protein L36); A0A136JE82 (40S ribosomal protein S15); A0A136JF65 (60S ribosomal protein L35); A0A136JF70 (60S ribosomal protein L6); A0A136JFT2 (Ribosomal protein S28e); A0A136JG67 (60S ribosomal protein L23-like protein); A0A136JHF8 (Ribosomal protein L3-domain-containing protein); A0A136JI64 (Plectin/S10 domain-domain-containing protein); A0A136JIA1 (Ribosomal protein L15); A0A136JII7 (Ribosomal L27e protein family-domain-containing protein); A0A136JIQ3 (40S ribosomal protein S23-like protein); A0A136JIV0 (60S ribosomal protein L13); A0A136JJ56 (40S ribosomal protein S25); A0A136JJ63 (Ribosomal protein S7 domain-containing protein); A0A136JJ66 (Putative 60S ribosomal protein L26-2); A0A136JJ78 (Putative 60S ribosomal protein L2); A0A136JJR5 (40S ribosomal protein S6); A0A136JK10 (40S ribosomal protein S18); A0A136JK63 (Ribosomal L28e/Mak16)
Cytosolic large ribosomal subunit: A0A136IMT5 (60S ribosomal protein L20); A0A136IVJ8 (Ribosomal protein S19e); A0A136IYI5 (40S ribosomal protein S26); A0A136J0T9 (60S ribosomal protein-like protein L30); A0A136J0U7 (60S ribosomal protein l10); A0A136J1W2 (Putative 5S rRNA binding ribosomal protein); A0A136J1Y5 (Ribosomal L22e family protein); A0A136J2F1 (Ribosomal protein L5 domain-containing protein); A0A136J2G2 (60S ribosomal protein L31); A0A136J301 (60S ribosomal protein L33-A); A0A136J5K0 (Ribosomal protein L6, alpha-beta domain-containing protein); A0A136J620 (Ribosomal protein L13); A0A136J6L4 (Ribosomal protein L22); A0A136J7H5 (Ribosomal protein L4 domain-containing protein); A0A136J805 (Ribosomal protein L38e); A0A136J9C1 (Ribosomal protein L24e); A0A136JA52 (Ribosomal protein L14); A0A136JAC7 (60S ribosomal protein L21); A0A136JAX9 (Ribosomal protein L23/L15e core domain-containing protein); A0A136JBI4 (40S ribosomal protein S3-like protein); A0A136JBQ7 (60S ribosomal protein L29); A0A136JBS4 (60S ribosomal protein L32); A0A136JC05 (Ribosomal protein L37ae); A0A136JC10 (Ribosomal protein L34e-domain-containing protein); A0A136JC20 (Ribosomal protein L30, ferredoxin-like fold domain-containing protein); A0A136JCA1 (Putative 60S ribosomal protein L39); A0A136JE14 (60S ribosomal protein L36); A0A136JE82 (40S ribosomal protein S15); A0A136JF65 (60S ribosomal protein L35); A0A136JF70 (60S ribosomal protein L6); A0A136JG67 (60S ribosomal protein L23-like protein); A0A136JHF8 (Ribosomal protein L3-domain-containing protein); A0A136JIA1 (Ribosomal protein L15); A0A136JII7 (Ribosomal L27e protein family-domain-containing protein); A0A136JIV0 (60S ribosomal protein L13); A0A136JJ66 (Putative 60S ribosomal protein L26-2); A0A136JJ78 (Putative 60S ribosomal protein L2); A0A136JJR5 (40S ribosomal protein S6); A0A136JK63 (Ribosomal L28e/Mak16)
Cytosolic large ribosomal subunit: A0A136IMT5 (60S ribosomal protein L20); A0A136IYI5 (40S ribosomal protein S26); A0A136J0U7 (60S ribosomal protein l10); A0A136J1W2 (Putative 5S rRNA binding ribosomal protein); A0A136J1Y5 (Ribosomal L22e family protein); A0A136J2F1 (Ribosomal protein L5 domain-containing protein); A0A136J2G2 (60S ribosomal protein L31); A0A136J301 (60S ribosomal protein L33-A); A0A136J5K0 (Ribosomal protein L6, alpha-beta domain-containing protein); A0A136J620 (Ribosomal protein L13); A0A136J6L4 (Ribosomal protein L22); A0A136J7H5 (Ribosomal protein L4 domain-containing protein); A0A136J805 (Ribosomal protein L38e); A0A136J9C1 (Ribosomal protein L24e); A0A136JA52 (Ribosomal protein L14); A0A136JAC7 (60S ribosomal protein L21); A0A136JAX9 (Ribosomal protein L23/L15e core domain-containing protein); A0A136JBQ7 (60S ribosomal protein L29); A0A136JBS4 (60S ribosomal protein L32); A0A136JC10 (Ribosomal protein L34e-domain-containing protein); A0A136JC20 (Ribosomal protein L30, ferredoxin-like fold domain-containing protein); A0A136JCA1 (Putative 60S ribosomal protein L39); A0A136JE14 (60S ribosomal protein L36); A0A136JE82 (40S ribosomal protein S15); A0A136JF65 (60S ribosomal protein L35); A0A136JF70 (60S ribosomal protein L6); A0A136JG67 (60S ribosomal protein L23-like protein); A0A136JHF8 (Ribosomal protein L3-domain-containing protein); A0A136JII7 (Ribosomal L27e protein family-domain-containing protein); A0A136JIV0 (60S ribosomal protein L13); A0A136JJ78 (Putative 60S ribosomal protein L2); A0A136JK63 (Ribosomal L28e/Mak16)
Cytosolic large ribosomal subunit: A0A136IMT5 (60S ribosomal protein L20); A0A136J0U7 (60S ribosomal protein l10); A0A136J1Y5 (Ribosomal L22e family protein); A0A136J2G2 (60S ribosomal protein L31); A0A136J6L4 (Ribosomal protein L22); A0A136J9C1 (Ribosomal protein L24e); A0A136JA52 (Ribosomal protein L14); A0A136JAC7 (60S ribosomal protein L21); A0A136JAX9 (Ribosomal protein L23/L15e core domain-containing protein); A0A136JBQ7 (60S ribosomal protein L29); A0A136JBS4 (60S ribosomal protein L32); A0A136JC10 (Ribosomal protein L34e-domain-containing protein); A0A136JCA1 (Putative 60S ribosomal protein L39); A0A136JE14 (60S ribosomal protein L36); A0A136JF70 (60S ribosomal protein L6); A0A136JG67 (60S ribosomal protein L23-like protein); A0A136JHF8 (Ribosomal protein L3-domain-containing protein); A0A136JII7 (Ribosomal L27e protein family-domain-containing protein); A0A136JIV0 (60S ribosomal protein L13); A0A136JJ78 (Putative 60S ribosomal protein L2); A0A136JK63 (Ribosomal L28e/Mak16)
